# Lipoic Acid Metabolism (SMP0379784)

Organism: Escherichia coli (strain SMS-3-5 / SECEC)
Category: Metabolite Pathway / Metabolic
Propagated by homology from SMP0000793

## Description
Lipoic acid metabolism starts with caprylic acid being introduced into the cytoplasm, however, no transporter has been identified yet. i) Once caprylic acid is in the cytoplasm, it can react with a holo-acp through an ATP-driven 2-acylglycerophosphoethanolamine acyltransferase/acyl-ACP synthetase resulting in pyrophosphate, AMP, and octanoyl-[acp]. The latter compound can also be obtained from palmitate biosynthesis. ii) Octanoyl-acp then interacts with a lipoyl-carrier protein L-lysine through an octanoyltransferase resulting in a hydrogen ion, a holo-acyl-acp, and an N6-(octanoyl)lysine. iii) N6-(octanoyl)lysine reacts with an S-adenosylmethionine, a sulfurated[sulfur carrier], and a reduced ferredoxin through a lipoate-protein ligase A, resulting in a 5-deoxyadenosine, an L-methionine, an unsulfurated [sulfur carrier], oxidized ferredoxin, and protein N6-(octanoyl)lysine. Caprylic acid can also interact with ATP and a lipoyl-carrier protein-L-lysine through a lipoate-protein ligase A resulting in an AMP, pyrophosphate, hydrogen ion, and protein N6-(octanoyl)lysine. The latter compound reacts with an S-adenosylmethionine, a sulfurated[sulfur carrier] and a reduced ferredoxin through a lipoate-protein ligase A, resulting in a 5-deoxyadenosine, an L-methionine, an unsulfurated [sulfur carrier], oxidized ferredoxin, and a protein N6-(octanoyl)lysine. R-Lipoic acid can be absorbed from the environment, as seen in studies by Morris TW. In this pathway, the lipoyl-protein ligase LplA utilizes pre-existing lipoate that has been imported from outside the cell, and thus catalyzes a salvage pathway. Lipoic acid interacts with ATP and hydrogen ion through a lipoyl-protein ligase A, resulting in a pyrophosphate and a lipoyl-AMP (lipoyl-adenylate). This compound then interacts with a lipoyl-carrier protein-L-lysine through a lipoate-protein ligase A resulting in an AMP, a hydrogen ion, and a protein N6-(lipoyl) lysine. It has been suggested that the conversion of octanoylated-domains into lipoylated ones described in this pathway may be a type of a repair pathway, activated only if the other lipoate biosynthetic pathways are malfunctioning.

## Proteins
Long-chain-fatty-acid--CoA ligase; Octanoyltransferase

## Genes in the diagram
mltB, fadD, lipB

## Compounds and other labels in the diagram
(R)-lipoic acid; 5'-Deoxyadenosine; a [lipoyl-carrier protein]-L-lysine; Adenosine monophosphate; Adenosine triphosphate; a holo-[acyl-carrier protein]; an unsulfurated [sulfur carrier]; a sulfurated [sulfur carrier]; Caprylic acid; Hydrogen Ion; L-Methionine; lipoate; Lipoyl-AMP; Magnesium; Octanoyl-[acyl-carrier protein]; Oxidized ferredoxin; Protein N6-(lipoyl)lysine; Protein N6-(octanoyl)lysine; Pyrophosphate; Reduced ferredoxin; S-Adenosylmethionine